Pathway: ATP-dependent chromatin remodeling - Babylonia areolata (ivory shell)
KEGG pathway barl03082
Organism: Babylonia areolata (ivory shell) (Eukaryotes > Animals > other Protostomes > Mollusks)
Projected from a reference pathway through KEGG orthologs, so not all of it need apply to this organism.
Only part of this genome's gene assignments is listed here.
Class: Genetic Information Processing > Chromosome

Genes
  143289556: DNA polymerase epsilon subunit 3 [K02326; EC 2.7.7.7]
  143285065: RuvB-like protein 1 [K04499; EC 5.6.2.4]
  143292641: ubiquitin carboxyl-terminal hydrolase L5 [K05610; EC 3.4.19.12]
  143299390: transformation/transcription domain-associated protein [K08874]
  143294885: histone H2A [K11251]
  143296442: histone acetyltransferase HTATIP [K11304; EC 2.3.1.48]
  143280134: DNA methyltransferase 1-associated protein 1 [K11324]
  143301149: actin-like protein 6A [K11340]
  143296939: methyl-CpG-binding domain protein 2 [K11590]
  143295333: SWI/SNF-related matrix-associated actin-dependent regulator of chromatin subfamily A member 2/4 [K11647; EC 5.6.2.-]
  143276485: SWI/SNF-related matrix-associated actin-dependent regulator of chromatin subfamily C [K11649]
  143284119: SWI/SNF-related matrix-associated actin-dependent regulator of chromatin subfamily A member 5 [K11654; EC 5.6.2.-]
  143301464: bromodomain adjacent to zinc finger domain protein 1B [K11658]
  143274983: helicase SRCAP/SWR1 [K11661; EC 5.6.2.-]
  143283326: actin-related protein 6 [K11662]
  143289026: zinc finger HIT domain-containing protein 1 [K11663]
  143280859: chromatin-remodeling ATPase INO80 [K11665; EC 5.6.2.-]
  143299794: actin-related protein 8 [K11673]
  143290842: microspherule protein 1 [K11674]
  143284784: protein polybromo-1 [K11757]
  143281206: BRG1-associated factor 45A [K22197]
  143285051: zinc finger protein neuro-d4/cer-d4 [K22198]
  143297462: transcriptional repressor p66 [K23194]
